Porphyrin metabolism - Candidatus Paraluminiphilus aquimaris
KEGG pathway paqm00860
Organism: Candidatus Paraluminiphilus aquimaris (Prokaryotes > Bacteria > other Gammaproteobacteria > Paraluminiphilus)
The steps and any description are KEGG's general ones. This genome's genes are matched to them by orthology.
Class: Metabolism > Metabolism of cofactors and vitamins

Porphyrins are a group of chemical compounds with the backbone ring structure consisting of four linked pyrrole units. Metal complexes of porphyrins, as well as those of corrinoids with the one-carbon shorter ring structure, play important biological roles. They include iron-containing heme, magnesium-containing chlorophyll, nickel-containing coenzyme F430 and cobalt-containing cobamide (such as vitamin B12 coenzyme) as shown in this map.

Heme biosynthesis, plants and bacteria, glutamate => heme (module M00121, complete in this genome):
1) L-Glutamate => L-Glutamyl-tRNA(Glu). tRNA(Glu) + L-Glutamate + ATP <=> L-Glutamyl-tRNA(Glu) + Diphosphate + AMP (R05578, EC 6.1.1.17). Catalysed by glutamyl-tRNA synthetase: E0F26_10825.
2) L-Glutamyl-tRNA(Glu) => (S)-4-Amino-5-oxopentanoate. L-Glutamyl-tRNA(Glu) + NADPH + H+ <=> (S)-4-Amino-5-oxopentanoate + tRNA(Glu) + NADP+ (R04109, EC 1.2.1.70). Catalysed by glutamyl-tRNA reductase: E0F26_12300.
3) (S)-4-Amino-5-oxopentanoate => 5-Aminolevulinate. 5-Aminolevulinate <=> (S)-4-Amino-5-oxopentanoate (R02272, EC 5.4.3.8). Catalysed by glutamate-1-semialdehyde 2,1-aminomutase: hemL (E0F26_04145).
4) 5-Aminolevulinate => Porphobilinogen. 2 5-Aminolevulinate <=> Porphobilinogen + 2 H2O (R00036, EC 4.2.1.24). Catalysed by porphobilinogen synthase: hemB (E0F26_04140).
5) Porphobilinogen => Hydroxymethylbilane. 4 Porphobilinogen + H2O <=> Hydroxymethylbilane + 4 Ammonia (R00084, EC 2.5.1.61). Catalysed by hydroxymethylbilane synthase: hemC (E0F26_00850).
6) Hydroxymethylbilane => Uroporphyrinogen III. Hydroxymethylbilane <=> Uroporphyrinogen III + H2O (R03165, EC 4.2.1.75). Catalysed by uroporphyrinogen-III synthase: E0F26_00845.
7) Uroporphyrinogen III => Coproporphyrinogen III. Uroporphyrinogen III <=> Coproporphyrinogen III + 4 CO2 (R03197, EC 4.1.1.37). Catalysed by uroporphyrinogen decarboxylase: E0F26_03660.
8) Coproporphyrinogen III => Protoporphyrinogen IX. Coproporphyrinogen III + Oxygen <=> Protoporphyrinogen IX + 2 CO2 + 2 H2O (R03220, EC 1.3.3.3). Catalysed by coproporphyrinogen III oxidase: E0F26_02825. Alternatively: Coproporphyrinogen III + 2 S-Adenosyl-L-methionine <=> Protoporphyrinogen IX + 2 CO2 + 2 L-Methionine + 2 5'-Deoxyadenosine (R06895, EC 1.3.98.3). Catalysed by oxygen-independent coproporphyrinogen III oxidase: E0F26_06790.
9) Protoporphyrinogen IX => Protoporphyrin. Protoporphyrinogen IX + 3 Acceptor <=> Protoporphyrin + 3 Reduced acceptor (R12605, EC 1.3.99.-). Catalysed by protoporphyrinogen IX oxidase: E0F26_04150.
10) Protoporphyrin => Heme. Protoporphyrin + Fe2+ <=> Heme + 2 H+ (R00310, EC 4.98.1.1). Catalysed by protoporphyrin/coproporphyrin ferrochelatase: E0F26_05000.

Siroheme biosynthesis, glutamyl-tRNA => siroheme (module M00846, complete in this genome):
1) L-Glutamyl-tRNA(Glu) => (S)-4-Amino-5-oxopentanoate. Reaction R04109 (E0F26_12300), as in step 2 of module M00121.
2) (S)-4-Amino-5-oxopentanoate => 5-Aminolevulinate. Reaction R02272 (hemL), as in step 3 of module M00121.
3) 5-Aminolevulinate => Porphobilinogen. Reaction R00036 (hemB), as in step 4 of module M00121.
4) Porphobilinogen => Hydroxymethylbilane. Reaction R00084 (hemC), as in step 5 of module M00121.
5) Hydroxymethylbilane => Uroporphyrinogen III. Reaction R03165 (E0F26_00845), as in step 6 of module M00121.
6) Uroporphyrinogen III => Precorrin 2. 2 S-Adenosyl-L-methionine + Uroporphyrinogen III <=> 2 S-Adenosyl-L-homocysteine + Precorrin 2 (R03194, EC 2.1.1.107). Catalysed by uroporphyrin-III C-methyltransferase / precorrin-2 dehydrogenase / sirohydrochlorin ferrochelatase: cobA (E0F26_09420); uroporphyrin-III C-methyltransferase: E0F26_00840.
7) Precorrin 2 => Sirohydrochlorin. Precorrin 2 + NAD+ <=> Sirohydrochlorin + NADH + H+ (R03947, EC 1.3.1.76). Catalysed by uroporphyrin-III C-methyltransferase / precorrin-2 dehydrogenase / sirohydrochlorin ferrochelatase: cobA.
8) Sirohydrochlorin => Siroheme. Siroheme + 2 H+ <=> Fe2+ + Sirohydrochlorin (R02864, EC 4.99.1.4). Catalysed by uroporphyrin-III C-methyltransferase / precorrin-2 dehydrogenase / sirohydrochlorin ferrochelatase: cobA.

Further reactions:
Cob(II)yrinate a,c diamide => Adenosyl cobyrinate a,c diamide. 2 ATP + 2 Cob(II)yrinate a,c diamide + [Reduced NADPH---hemoprotein reductase] <=> 2 Triphosphate + 2 Adenosyl cobyrinate a,c diamide + [Oxidized NADPH---hemoprotein reductase] (R12184, EC 2.5.1.17). Catalysed by cob(I)alamin adenosyltransferase: cobO (E0F26_10940).
Coproporphyrin III => Fe-coproporphyrin III. Fe-coproporphyrin III + 2 H+ <=> Coproporphyrin III + Fe2+ (R11329, EC 4.99.1.9). Catalysed by protoporphyrin/coproporphyrin ferrochelatase: E0F26_05000.
Cob(I)yrinate a,c diamide => Adenosyl cobyrinate a,c diamide. Cob(I)yrinate a,c diamide + ATP <=> Adenosyl cobyrinate a,c diamide + Triphosphate (R05220, EC 2.5.1.17). Catalysed by cob(I)alamin adenosyltransferase: cobO.
Uroporphyrinogen I => Coproporphyrinogen I. Uroporphyrinogen I <=> Coproporphyrinogen I + 4 CO2 (R04972, EC 4.1.1.37). Catalysed by uroporphyrinogen decarboxylase: E0F26_03660.
Protoporphyrin => Magnesium protoporphyrin. ATP + Protoporphyrin + Magnesium cation + H2O <=> ADP + Orthophosphate + Magnesium protoporphyrin + 2 H+ (R03877, EC 6.6.1.1). Catalysed by magnesium chelatase subunit H: E0F26_06750; magnesium chelatase subunit D: E0F26_06880; magnesium chelatase subunit I: bchI (E0F26_06885).
Magnesium protoporphyrin => Magnesium protoporphyrin monomethyl ester. S-Adenosyl-L-methionine + Magnesium protoporphyrin <=> S-Adenosyl-L-homocysteine + Magnesium protoporphyrin monomethyl ester (R04237, EC 2.1.1.11). Catalysed by magnesium-protoporphyrin O-methyltransferase: bchM (E0F26_06760).
Magnesium protoporphyrin monomethyl ester => 13(1)-Hydroxy-magnesium-protoporphyrin IX 13-monomethyl ester. Magnesium protoporphyrin monomethyl ester + NADPH + H+ + Oxygen <=> 13(1)-Hydroxy-magnesium-protoporphyrin IX 13-monomethyl ester + NADP+ + H2O (R06265, EC 1.14.13.81). Catalysed by magnesium-protoporphyrin IX monomethyl ester (oxidative) cyclase: acsF (E0F26_06705).
13(1)-Hydroxy-magnesium-protoporphyrin IX 13-monomethyl ester => 13(1)-Oxo-magnesium-protoporphyrin IX 13-monomethyl ester. 13(1)-Hydroxy-magnesium-protoporphyrin IX 13-monomethyl ester + NADPH + H+ + Oxygen <=> 13(1)-Oxo-magnesium-protoporphyrin IX 13-monomethyl ester + NADP+ + 2 H2O (R06266, EC 1.14.13.81). Catalysed by magnesium-protoporphyrin IX monomethyl ester (oxidative) cyclase: acsF.
13(1)-Oxo-magnesium-protoporphyrin IX 13-monomethyl ester => Divinylprotochlorophyllide. 13(1)-Oxo-magnesium-protoporphyrin IX 13-monomethyl ester + NADPH + H+ + Oxygen <=> Divinylprotochlorophyllide + NADP+ + 2 H2O (R06267, EC 1.14.13.81). Catalysed by magnesium-protoporphyrin IX monomethyl ester (oxidative) cyclase: acsF.
Chlorophyllide => Chlorophyll a. Chlorophyllide + Phytyl diphosphate <=> Chlorophyll a + Diphosphate (R06284, EC 2.5.1.62). Catalysed by chlorophyll/bacteriochlorophyll a synthase: chlG (E0F26_06725).
Chlorophyllide => 3-Vinylbacteriochlorophyllide a. Chlorophyllide + 2 Reduced ferredoxin + ATP + H2O + 2 H+ <=> 3-Vinylbacteriochlorophyllide a + 2 Oxidized ferredoxin + ADP + Orthophosphate (R09053, EC 1.3.7.15). Catalysed by 3,8-divinyl chlorophyllide a/chlorophyllide a reductase subunit X: E0F26_06840; 3,8-divinyl chlorophyllide a/chlorophyllide a reductase subunit Y: bchY (E0F26_06835); 3,8-divinyl chlorophyllide a/chlorophyllide a reductase subunit Z: bchZ (E0F26_06830).
3-Vinylbacteriochlorophyllide a => 3-Hydroxyethylbacteriochlorophyllide a. 3-Vinylbacteriochlorophyllide a + H2O <=> 3-Hydroxyethylbacteriochlorophyllide a (R09054, EC 4.2.1.165). Catalysed by 3-vinyl bacteriochlorophyllide hydratase: bchF (E0F26_06735).
3-Hydroxyethylbacteriochlorophyllide a => Bacteriochlorophyllide a. 3-Hydroxyethylbacteriochlorophyllide a + NAD+ <=> Bacteriochlorophyllide a + NADH + H+ (R09055, EC 1.1.1.396). Catalysed by bacteriochlorophyllide a dehydrogenase: bchC (E0F26_06845).
Bacteriochlorophyllide b => Geranylgeranyl bacteriochlorophyllide b. Bacteriochlorophyllide b + Geranylgeranyl diphosphate <=> Geranylgeranyl bacteriochlorophyllide b + Diphosphate (R11517, EC 2.5.1.133). Catalysed by chlorophyll/bacteriochlorophyll a synthase: chlG.
Geranylgeranyl bacteriochlorophyllide b => Bacteriochlorophyll b. Geranylgeranyl bacteriochlorophyllide b + 3 NADPH + 3 H+ <=> Bacteriochlorophyll b + 3 NADP+ (R11518, EC 1.3.1.111). Catalysed by geranylgeranyl diphosphate/geranylgeranyl-bacteriochlorophyllide a reductase: E0F26_06715.
Bacteriochlorophyllide a => Geranylgeranyl bacteriochlorophyllide a. Geranylgeranyl diphosphate + Bacteriochlorophyllide a <=> Geranylgeranyl bacteriochlorophyllide a + Diphosphate (R11514, EC 2.5.1.133). Catalysed by chlorophyll/bacteriochlorophyll a synthase: chlG.
Geranylgeranyl bacteriochlorophyllide a => Bacteriochlorophyll a. Bacteriochlorophyll a + 3 NADP+ <=> Geranylgeranyl bacteriochlorophyllide a + 3 NADPH + 3 H+ (R11226, EC 1.3.1.111). Catalysed by geranylgeranyl diphosphate/geranylgeranyl-bacteriochlorophyllide a reductase: E0F26_06715.
Chlorophyllide => 3-Hydroxyethylchlorophyllide a. Chlorophyllide + H2O <=> 3-Hydroxyethylchlorophyllide a (R09059, EC 4.2.1.165). Catalysed by 3-vinyl bacteriochlorophyllide hydratase: bchF.
3-Hydroxyethylchlorophyllide a => 3-Hydroxyethylbacteriochlorophyllide a. 3-Hydroxyethylchlorophyllide a + 2 Reduced ferredoxin + ATP + H2O + 2 H+ <=> 3-Hydroxyethylbacteriochlorophyllide a + 2 Oxidized ferredoxin + ADP + Orthophosphate (R09060, EC 1.3.7.15). Catalysed by 3,8-divinyl chlorophyllide a/chlorophyllide a reductase subunit X: E0F26_06840; 3,8-divinyl chlorophyllide a/chlorophyllide a reductase subunit Y: bchY; 3,8-divinyl chlorophyllide a/chlorophyllide a reductase subunit Z: bchZ.
Chlorophyllide b => Chlorophyll b. Chlorophyllide b + Phytyl diphosphate <=> Chlorophyll b + Diphosphate (R09067, EC 2.5.1.62). Catalysed by chlorophyll/bacteriochlorophyll a synthase: chlG.
Protochlorophyllide => Chlorophyllide. Chlorophyllide + Oxidized ferredoxin + 2 ADP + 2 Orthophosphate <=> Protochlorophyllide + Reduced ferredoxin + 2 ATP + 2 H2O (R06282, EC 1.3.7.7). Catalysed by light-independent protochlorophyllide reductase subunit L: E0F26_06755; light-independent protochlorophyllide reductase subunit N: E0F26_06740; light-independent protochlorophyllide reductase subunit B: E0F26_06745.
Fe2+ => Fe3+. Oxygen + 4 Fe2+ + 4 H+ <=> 4 Fe3+ + 2 H2O (R00078, EC 1.16.3.1). Catalysed by bacterioferritin: bfr (E0F26_00700).
Bilirubin beta-diglucuronide => D-Urobilinogen. Bilirubin beta-diglucuronide + 2 H2O + 3 Reduced acceptor <=> D-Urobilinogen + 2 D-Glucuronate + 3 Acceptor (R04979, EC 3.2.1.31). Catalysed by beta-glucuronidase: E0F26_01695.
Heme => Heme O. Heme + H2O + trans,trans-Farnesyl diphosphate <=> Heme O + Diphosphate (R07411, EC 2.5.1.141). Catalysed by heme o synthase: E0F26_02880.
Heme O => Heme A. Heme O + H2O + 2 Acceptor <=> Heme A + 2 Reduced acceptor (R07412, EC 1.17.99.9). Catalysed by heme a synthase: E0F26_00030.
Cob(I)alamin => Cobamide coenzyme. ATP + Cob(I)alamin <=> Triphosphate + Cobamide coenzyme (R01492, EC 2.5.1.17). Catalysed by cob(I)alamin adenosyltransferase: cobO.
Cobinamide => Adenosyl cobinamide. ATP + Cobinamide <=> Triphosphate + Adenosyl cobinamide (R07268, EC 2.5.1.17). Catalysed by cob(I)alamin adenosyltransferase: cobO.

Modules complete in this genome:
Heme biosynthesis, plants and bacteria, glutamate => heme (M00121)
Siroheme biosynthesis, glutamyl-tRNA => siroheme (M00846)
